Pomgnt1
Organism: Rattus norvegicus (translated from human by orthology)
Identifier: A0A8I6AB13

Regulation collected from pathway and interaction resources:
Zfp202 represses transcription of Pomgnt1 [ARACNe-GTEx, SIGNOR, TRRUST, DoRothEA confidence A; PMID 22419172]
Binding partners, no direction known: A6HQM9 [HINT, HuRI, IntAct; PMID 33961781, 32296183]